Pentose phosphate pathway in Bacillus litoralis C44
Subsystem of EMBL GEMs Bacillus litoralis C44, a genome-scale metabolic model of Bacillus litoralis C44. It holds 10 reactions and 15 genes.
The model file names no subsystems; reactions are grouped by the subsystem or pathway that their identifiers have in BiGG, VMH, KEGG or MetaCyc, so a group may be only a fragment of its pathway.

reaction | equation | compartment | EC | gene rule | PMID
2-dehydro-3-deoxy-phosphogluconate aldolase | 2-Dehydro-3-deoxy-D-gluconate 6-phosphate => Glyceraldehyde 3-phosphate + Pyruvate | cytosol | 4.1.2.55 | WP_066335603.1 | -
Transaldolase | Glyceraldehyde 3-phosphate + Sedoheptulose 7-phosphate <=> D-Erythrose 4-phosphate + D-Fructose 6-phosphate | cytosol | 2.2.1.2 | WP_066328730.1 | -
Transketolase | D-Erythrose 4-phosphate + D-Xylulose 5-phosphate <=> D-Fructose 6-phosphate + Glyceraldehyde 3-phosphate | cytosol | 2.2.1.1 | WP_066329791.1 | -
Transketolase | Alpha-D-Ribose 5-phosphate + D-Xylulose 5-phosphate <=> Glyceraldehyde 3-phosphate + Sedoheptulose 7-phosphate | cytosol | 2.2.1.1 | WP_066329791.1 | -
Glucose 6-phosphate dehydrogenase | D-Glucose 6-phosphate + NADP+ <=> 6-phospho-D-glucono-1,5-lactone + H+ + NADPH | cytosol | 1.1.1.49 | WP_066330206.1 or WP_066339556.1 | -
6-phosphogluconolactonase | 6-phospho-D-glucono-1,5-lactone + H2O => 6-Phospho-D-gluconate + H+ | cytosol | 3.1.1.31 | WP_066331423.1 | -
Phosphogluconate dehydrogenase | 6-Phospho-D-gluconate + NADP+ => CO2 + NADPH + D-Ribulose 5-phosphate | cytosol | 1.1.1.44 | WP_066330207.1 or WP_066338562.1 or WP_066339551.1 | -
Ribulose 5-phosphate 3-epimerase | D-Ribulose 5-phosphate <=> D-Xylulose 5-phosphate | cytosol | 5.1.3.1 | WP_066337876.1 | -
Ribose-5-phosphate isomerase | Alpha-D-Ribose 5-phosphate <=> D-Ribulose 5-phosphate | cytosol | 5.3.1.6 | WP_066328594.1 or WP_066332880.1 or WP_066339274.1 or WP_083964803.1 | -
Glucose 6 phosphate isomerase | D-Glucose 6-phosphate <=> Beta D glucose 6 phosphate | cytosol | 5.3.1.9 | WP_066330289.1 | -

Genes: WP_066335603.1, WP_066330206.1, WP_066339556.1, WP_066330289.1, WP_066330207.1, WP_066338562.1, WP_066339551.1, WP_066331423.1, WP_066337876.1, WP_066328594.1, WP_066332880.1, WP_066339274.1, WP_083964803.1, WP_066328730.1, WP_066329791.1